Vesicle trafficking > ER export trafficking > protein cargo receptor activities
Lotus japonicus, MapMan bin assignment (PLAZA 5.0)

Identifier: 22.1.2
Parent bin: Vesicle trafficking > ER export trafficking
Child terms with annotated genes: Vesicle trafficking > ER export trafficking > protein cargo receptor activities > P24 GPI-anchor protein cargo receptor complex (14); Vesicle trafficking > ER export trafficking > protein cargo receptor activities > membrane protein cargo receptor (CNIH) (4)

Vesicle trafficking > ER export trafficking > protein cargo receptor activities > P24 GPI-anchor protein cargo receptor complex (14):
- Lj1g0002192
- Lj1g0002433
- Lj1g0004416
- Lj2g0003205
- Lj2g0009261
- Lj2g0010444
- Lj2g0013973
- Lj2g0020569
- Lj4g0008526
- Lj4g0016181
- Lj5g0021756
- Lj6g0014312
- Lj6g0023763
- LjContig00081g0015069

Vesicle trafficking > ER export trafficking > protein cargo receptor activities > membrane protein cargo receptor (CNIH) (4):
- Lj1g0003796
- Lj2g0016923
- Lj4g0006806
- Lj5g0003236
